Pathway: Nicotinate and nicotinamide metabolism - Myxococcus xanthus
KEGG pathway mxa00760
Organism: Myxococcus xanthus (Prokaryotes > Bacteria > Myxococcota > Myxococcus)
Projected from a reference pathway through KEGG orthologs, so not all of it need apply to this organism.
Class: Metabolism > Metabolism of cofactors and vitamins

[NAD biosynthesis, aspartate => quinolinate => NAD (module M00115, complete in this genome)]
(1) L-Aspartate => Iminoaspartate. L-Aspartate + Oxygen <=> Iminoaspartate + Hydrogen peroxide (R00481, EC 1.4.3.16). Catalysed by L-aspartate oxidase: nadB (MXAN_4629).
(2) Iminoaspartate => Quinolinate. Quinolinate + 2 H2O + Orthophosphate <=> Iminoaspartate + Glycerone phosphate (R04292, EC 2.5.1.72). Catalysed by quinolinate synthase: nadA (MXAN_2603).
(3) Quinolinate => Nicotinate D-ribonucleotide. Nicotinate D-ribonucleotide + Diphosphate + CO2 <=> Quinolinate + 5-Phospho-alpha-D-ribose 1-diphosphate (R03348, EC 2.4.2.19). Catalysed by nicotinate-nucleotide pyrophosphorylase (carboxylating): nadC (MXAN_4459).
(4) Nicotinate D-ribonucleotide <=> Deamino-NAD+. ATP + Nicotinate D-ribonucleotide <=> Diphosphate + Deamino-NAD+ (R03005, EC 2.7.7.18). Catalysed by nicotinate-nucleotide adenylyltransferase: nadD (MXAN_4185).
(5) Deamino-NAD+ => NAD+. ATP + Deamino-NAD+ + L-Glutamine + H2O <=> AMP + Diphosphate + NAD+ + L-Glutamate (R00257, EC 6.3.5.1). Catalysed by NAD+ synthase (glutamine-hydrolysing): MXAN_6851.

[Further reactions]
- Succinate semialdehyde => Succinate. Succinate semialdehyde + NAD+ + H2O <=> Succinate + NADH + H+ (R00713, EC 1.2.1.16). Catalysed by succinate-semialdehyde dehydrogenase / glutarate-semialdehyde dehydrogenase: MXAN_0607.
- Succinate semialdehyde => Succinate. Succinate semialdehyde + NADP+ + H2O <=> Succinate + NADPH + H+ (R00714, EC 1.2.1.16, 1.2.1.79). Catalysed by succinate-semialdehyde dehydrogenase / glutarate-semialdehyde dehydrogenase: MXAN_0607.
- Nicotinate D-ribonucleotide <=> Nicotinate. Nicotinate D-ribonucleotide + Diphosphate + ADP + Orthophosphate <=> Nicotinate + 5-Phospho-alpha-D-ribose 1-diphosphate + ATP + H2O + H+ (R01724, EC 6.3.4.21). Catalysed by nicotinate phosphoribosyltransferase: MXAN_7166, MXAN_5575.
- Nicotinate D-ribonucleotide => Nicotinate D-ribonucleoside. Nicotinate D-ribonucleotide + H2O <=> Nicotinate D-ribonucleoside + Orthophosphate (R03346, EC 3.1.3.5). Catalysed by 5'-nucleotidase: MXAN_5325, MXAN_5361; 5'/3'-nucleotidase: surE (MXAN_4450); 5'-nucleotidase / UDP-sugar diphosphatase: MXAN_2236, MXAN_2470, MXAN_2661, MXAN_4364.
- Nicotinate D-ribonucleoside <=> Nicotinate. Nicotinate D-ribonucleoside + Orthophosphate <=> Nicotinate + alpha-D-Ribose 1-phosphate + H+ (R02295, EC 2.4.2.1). Catalysed by purine-nucleoside phosphorylase: deoD (MXAN_2306).
- Deamino-NAD+ => Nicotinate D-ribonucleotide. Deamino-NAD+ + H2O <=> AMP + Nicotinate D-ribonucleotide (R03004, EC 3.6.1.22, 3.6.1.9). Catalysed by NAD+ diphosphatase: MXAN_0479; nucleoside triphosphate diphosphatase: MXAN_4741.
- NAD+ => Nicotinamide D-ribonucleotide. NAD+ + H2O <=> AMP + Nicotinamide D-ribonucleotide (R00103, EC 3.6.1.22, 3.6.1.9). Catalysed by NAD+ diphosphatase: MXAN_0479; nucleoside triphosphate diphosphatase: MXAN_4741.
- Nicotinamide D-ribonucleotide <=> NAD+. ATP + Nicotinamide D-ribonucleotide <=> Diphosphate + NAD+ (R00137, EC 2.7.7.18). Catalysed by nicotinate-nucleotide adenylyltransferase: nadD.
- NAD+ => NADP+. ATP + NAD+ <=> ADP + NADP+ (R00104, EC 2.7.1.23). Catalysed by NAD+ kinase: MXAN_5363.
- NAD+ <=> NADP+. NADPH + NAD+ <=> NADP+ + NADH (R00112, EC 1.6.1.1). Catalysed by NAD(P) transhydrogenase: sthA (MXAN_2411).
- NAD+ => Nicotinamide. NAD+ + Histone N6-acetyl-L-lysine + H2O <=> Nicotinamide + Histone-L-lysine + O-Acetyl-ADP-ribose + H+ (R10633, EC 2.3.1.286). Catalysed by NAD-dependent protein deacetylase/lipoamidase sirtuin 4: MXAN_2331; NAD-dependent protein deacetylase/lipoamidase: MXAN_3337.
- NAD+ => Nicotinamide. NAD+ + Protein N6-acetyl-L-lysine + H2O <=> Nicotinamide + Protein lysine + O-Acetyl-ADP-ribose + H+ (R10634, EC 2.3.1.286). Catalysed by NAD-dependent protein deacetylase/lipoamidase sirtuin 4: MXAN_2331; NAD-dependent protein deacetylase/lipoamidase: MXAN_3337.
- Nicotinamide D-ribonucleotide => Nicotinate D-ribonucleotide. Nicotinamide D-ribonucleotide + H2O <=> Nicotinate D-ribonucleotide + Ammonia (R02322, EC 3.5.1.42). Catalysed by nicotinamide-nucleotide amidase: MXAN_7138.
- Nicotinamide D-ribonucleotide => Nicotinamide-beta-riboside. Nicotinamide D-ribonucleotide + H2O <=> Nicotinamide-beta-riboside + Orthophosphate (R02323, EC 3.1.3.5). Catalysed by 5'-nucleotidase: MXAN_5325, MXAN_5361; 5'/3'-nucleotidase: surE; 5'-nucleotidase / UDP-sugar diphosphatase: MXAN_2236, MXAN_2470, MXAN_2661, MXAN_4364.
- Nicotinamide-beta-riboside <=> Nicotinamide. Nicotinamide-beta-riboside + Orthophosphate <=> Nicotinamide + alpha-D-Ribose 1-phosphate (R02294, EC 2.4.2.1). Catalysed by purine-nucleoside phosphorylase: deoD.

[Modules complete in this genome]
- NAD biosynthesis, aspartate => quinolinate => NAD (M00115)
